Organism: Zostera marina
Source: MapMan bin assignment (PLAZA 5.0)

Genes assigned to this bin (1):
- Zosma05g20190

MapMan bin: Protein biosynthesis > organelle machinery > mitochondrial ribosome > small ribosomal subunit proteome > component mtRPS9
Identifier: 17.7.1.2.7
Parent bin: Protein biosynthesis > organelle machinery > mitochondrial ribosome > small ribosomal subunit proteome
